Neurotrophin signaling pathway - Symphalangus syndactylus (siamang)
KEGG pathway ssyn04722
Organism: Symphalangus syndactylus (siamang) (Eukaryotes > Animals > Mammals > Primates)
The steps and any description are KEGG's general ones. This genome's genes are matched to them by orthology.
Class: Organismal Systems > Nervous system

[Interactions and regulation (reference wiring, genes placed by orthology)]
  NGF activates NTRK1 and NGFR by binding.
  NTRK1 activates KIDINS220, SH2B2, SH2B3/SH2B1, SHC1 group (SHC1, SHC2, SHC3, SHC4) and IRS1 by phosphorylation.
  NTRK1 activates FRS2 and PLCG1/PLCG2.
  NTRK1 binds GRB2, ABL1 and MATK.
  FRS2 binds CRKL/CRK.
  CRKL/CRK binds RAPGEF1.
  RAPGEF1 activates RAP1A/RAP1B/129490367 [RAP1B].
  RAP1A/RAP1B/129490367 [RAP1B] activates BRAF.
  BRAF activates MAP2K1/MAP2K2.
  MAP2K1/MAP2K2 activates MAPK1/MAPK3 by phosphorylation.
  MAPK1/MAPK3 activates RPS6KA1 group (RPS6KA1, RPS6KA3, RPS6KA6, RPS6KA2) and RPS6KA5 by phosphorylation.
  MAPK1/MAPK3 inhibits HRAS/KRAS/NRAS by phosphorylation.
  HRAS/KRAS/NRAS activates RAF1/BRAF and PIK3R2 group (PIK3R2, PIK3R1, PIK3R3, PIK3CD, PIK3CB, PIK3CA).
  HRAS/KRAS/NRAS indirectly activates MAP3K3.
  HRAS/KRAS/NRAS indirectly activates MAPK12 group (MAPK12, MAPK11, MAPK13, MAPK14) by phosphorylation.
  MAP3K3 activates MAP2K5 by phosphorylation.
  MAP2K5 activates MAPK7 by phosphorylation.
  MAPK7 activates RPS6KA1 group by phosphorylation.
  RPS6KA1 group activates ATF4/129488401 [ATF4] by phosphorylation.
  RPS6KA1 group inhibits HRAS/KRAS/NRAS by phosphorylation.
  ATF4/129488401 [ATF4] induces expression of BCL2.
  RAF1/BRAF activates MAP2K1/MAP2K2 by phosphorylation.
  MAPK12 group activates MAPKAPK2 by phosphorylation.
  MAPKAPK2 activates ATF4/129488401 [ATF4].
  PIK3R2 group activates AKT3/AKT2/AKT1 and 129462537 [PDPK1]/129462538 [PDPK1] via Phosphatidylinositol-3,4,5-trisphosphate.
  129462537 [PDPK1]/129462538 [PDPK1] activates AKT3/AKT2/AKT1.
  AKT3/AKT2/AKT1 indirectly phosphorylates NFKBIB/NFKBIA/NFKBIE.
  AKT3/AKT2/AKT1 inhibits FOXO3, BAD and GSK3B by phosphorylation.
  FOXO3 induces expression of FASLG.
  NFKBIB/NFKBIA/NFKBIE dissociates from NFKB1/RELA.
  RPS6KA5 activates ATF4/129488401 [ATF4] by phosphorylation.
  KIDINS220 binds CRKL/CRK.
  SH2B3/SH2B1 binds GRB2.
  GRB2 binds SOS1/SOS2 and PTPN11.
  PTPN11 binds PIK3R2 group.
  SOS1/SOS2 activates HRAS/KRAS/NRAS.
  SH2B2 binds GRB2.
  IRS1 activates PIK3R2 group.
  SHC1 group binds GAB1 and GRB2.
  GAB1 binds PIK3R2 group.
  PLCG1/PLCG2 activates PRKCD via Diacylglycerol.
  PLCG1/PLCG2 activates CALM3 group (CALM3, CALM2, CALML6, CALML4, CALM1, CALML3, CALML5, 129463819 [CALM]) via Calcium cation.
  CALM3 group activates CAMK2D group (CAMK2D, CAMK2G, CAMK2A, CAMK2B, CAMK4).
  CAMK2D group indirectly activates ATF4/129488401 [ATF4].
  PRKCD activates MAP2K1/MAP2K2.
  NGFR binds ARHGDIA/ARHGDIG/ARHGDIB, PRDM4, MAGED1, TRAF6, ZNF274, RIPK2, IRAK1 group (IRAK1, IRAK2, IRAK3, IRAK4) and SORT1.
  NGFR inhibits RHOA/129469989 [RHOA].
  NGFR activates CDC42, RAC1 and BEX3.
  NGFR inhibits PIK3R2 group via N-Acylsphingosine.
  ARHGDIA/ARHGDIG/ARHGDIB activates RHOA/129469989 [RHOA].
  TRAF6 ubiquitinates ZNF274.
  TRAF6 activates MAPK8/MAPK9/MAPK10.
  MAPK8/MAPK9/MAPK10 activates JUN and TP53.
  TP53 activates BAX.
  BEX3 binds YWHAE.
  RAC1 activates MAP3K1 and MAP3K5.
  MAP3K5 activates MAP2K7.
  MAP2K7 activates MAPK8/MAPK9/MAPK10.
  MAP3K1 activates MAP2K7.
  CDC42 activates MAP3K1 and MAP3K5.
  BDNF activates NTRK2 and NGFR by binding.
  NTRK2 activates SH2B2, SH2B3/SH2B1, SHC1 group and IRS1 by phosphorylation.
  NTRK2 binds GRB2, ABL1 and MATK.
  NTRK2 activates PLCG1/PLCG2.
  129460475 [NTF4] activates NTRK2 and NGFR by binding.
  NTF3 activates NTRK1, NTRK2, NTRK3 and NGFR by binding.
  NTRK3 activates SH2B2, SH2B3/SH2B1, SHC1 group and IRS1 by phosphorylation.
  NTRK3 binds GRB2, ABL1 and MATK.
  NTRK3 activates PLCG1/PLCG2.
  TP73 inhibits TP53.
  The complex of IRAK1 group + TRAF6 indirectly activates IKBKB.
  IKBKB phosphorylates NFKBIB/NFKBIA/NFKBIE.

[Genes]
  PIK3CD (129472333): (RefSeq) phosphatidylinositol 4,5-bisphosphate 3-kinase catalytic subunit delta isoform isoform X3 [K00922; EC 2.7.1.153]
  PIK3CB (129491246): (RefSeq) phosphatidylinositol 4,5-bisphosphate 3-kinase catalytic subunit beta isoform isoform X1 [K00922; EC 2.7.1.153]
  PIK3CA (134733102): (RefSeq) phosphatidylinositol 4,5-bisphosphate 3-kinase catalytic subunit alpha isoform isoform X1 [K00922; EC 2.7.1.153]
  PLCG1 (129474522): (RefSeq) 1-phosphatidylinositol 4,5-bisphosphate phosphodiesterase gamma-1 isoform X3 [K01116; EC 3.1.4.11]
  BAD (129460822): Bcl-2-antagonist of cell death [K02158]
  BAX (129459988): apoptosis regulator BAX [K02159]
  BCL2 (129492166): apoptosis regulator Bcl-2 [K02161]
  CALM3 (129459508): (RefSeq) calmodulin-3 [K02183]
  CALM2 (129461642): (RefSeq) calmodulin-2 isoform X1 [K02183]
  129463819: calmodulin-like [K02183]
  CALML6 (129472275): (RefSeq) calmodulin-like protein 6 isoform X1 [K02183]
  CALML4 (129482345): (RefSeq) calmodulin-like protein 4 isoform X2 [K02183]
  CALM1 (129487544): (RefSeq) calmodulin-1 [K02183]
  CALML3 (129491721): (RefSeq) calmodulin-like protein 3 isoform X1 [K02183]
  CALML5 (129492035): (RefSeq) calmodulin-like protein 5 [K02183]
  NFKB1 (129492054): nuclear factor NF-kappa-B p105 subunit [K02580]
  NFKBIB (129466672): NF-kappa-B inhibitor beta [K02581]
  NGF (134734660): nerve growth factor, beta [K02582]
  NGFR (129470376): tumor necrosis factor receptor superfamily member 16 [K02583]
  PIK3R2 (129460949): (RefSeq) phosphatidylinositol 3-kinase regulatory subunit beta [K02649]
  PIK3R1 (129467232): (RefSeq) phosphatidylinositol 3-kinase regulatory subunit alpha isoform X1 [K02649]
  PIK3R3 (129469116): (RefSeq) phosphatidylinositol 3-kinase regulatory subunit gamma isoform X1 [K02649]
  HRAS (129471483): (RefSeq) GTPase HRas isoform X2 [K02833]
  GSK3B (129471539): glycogen synthase kinase 3 beta [K03083; EC 2.7.11.26]
  SOS1 (129463149): son of sevenless [K03099]
  SOS2 (129487914): son of sevenless [K03099]
  TRAF6 (129484229): (RefSeq) TNF receptor-associated factor 6 isoform X1 [K03175; EC 2.3.2.27]
  NTRK1 (134734430): neurotrophic tyrosine kinase receptor type 1 [K03176; EC 2.7.10.1]
  RAP1A (134734151): Ras-related protein Rap-1A [K04353]
  BDNF (129484302): brain-derived neurotrophic factor [K04355]
  NTF3 (129483498): neurotrophin 3 [K04356]
  NTRK2 (129479262): neurotrophic tyrosine kinase receptor type 2 [K04360; EC 2.7.10.1]
  GRB2 (129461542): (RefSeq) growth factor receptor-bound protein 2 isoform X1 [K04364]
  BRAF (129485081): B-Raf proto-oncogene serine/threonine-protein kinase [K04365; EC 2.7.11.1]
  RAF1 (129471104): RAF proto-oncogene serine/threonine-protein kinase [K04366; EC 2.7.11.1]
  MAP2K1 (129482364): mitogen-activated protein kinase kinase 1 [K04368; EC 2.7.12.2]
  MAP2K2 (129466637): mitogen-activated protein kinase kinase 2 [K04369; EC 2.7.12.2]
  MAPK1 (129467682): mitogen-activated protein kinase 1/3 [K04371; EC 2.7.11.24]
  MAPK3 (129492526): mitogen-activated protein kinase 1/3 [K04371; EC 2.7.11.24]
  RPS6KA1 (129471974): ribosomal protein S6 kinase alpha-1/2/3/6 [K04373; EC 2.7.11.1]
  RPS6KA3 (129475095): ribosomal protein S6 kinase alpha-1/2/3/6 [K04373; EC 2.7.11.1]
  RPS6KA6 (129475524): ribosomal protein S6 kinase alpha-1/2/3/6 [K04373; EC 2.7.11.1]
  RPS6KA2 (129476481): ribosomal protein S6 kinase alpha-1/2/3/6 [K04373; EC 2.7.11.1]
  ATF4 (129467650): cyclic AMP-dependent transcription factor ATF-4 [K04374]
  129488401: cyclic AMP-dependent transcription factor ATF-4 [K04374]
  FASLG (134734793): tumor necrosis factor ligand superfamily member 6 [K04389]
  RAC1 (129489573): (RefSeq) ras-related C3 botulinum toxin substrate 1 isoform X2 [K04392]
  CDC42 (129471885): (RefSeq) cell division control protein 42 homolog isoform X2 [K04393]
  MAP3K1 (129467235): mitogen-activated protein kinase kinase kinase 1 [K04416; EC 2.7.11.25]
  MAP3K3 (129470636): mitogen-activated protein kinase kinase kinase 3 [K04421; EC 2.7.11.25]
  MAP3K5 (129473996): mitogen-activated protein kinase kinase kinase 5 [K04426; EC 2.7.11.25]
  MAP2K7 (129459372): mitogen-activated protein kinase kinase 7 [K04431; EC 2.7.12.2]
  CRKL (129467689): C-crk adapter molecule crk [K04438]
  CRK (129469574): C-crk adapter molecule crk [K04438]
  MAPK8 (129480890): mitogen-activated protein kinase 8/9/10 (c-Jun N-terminal kinase) [K04440; EC 2.7.11.24]
  MAPK9 (129485903): mitogen-activated protein kinase 8/9/10 (c-Jun N-terminal kinase) [K04440; EC 2.7.11.24]
  MAPK10 (129492160): mitogen-activated protein kinase 8/9/10 (c-Jun N-terminal kinase) [K04440; EC 2.7.11.24]
  MAPK12 (129468569): p38 MAP kinase [K04441; EC 2.7.11.24]
  MAPK11 (129468570): p38 MAP kinase [K04441; EC 2.7.11.24]
  MAPK13 (129473645): p38 MAP kinase [K04441; EC 2.7.11.24]
  MAPK14 (129473646): p38 MAP kinase [K04441; EC 2.7.11.24]
  MAPKAPK2 (129458135): mitogen-activated protein kinase-activated protein kinase 2 [K04443; EC 2.7.11.1]
  RPS6KA5 (129487534): ribosomal protein S6 kinase alpha-5 [K04445; EC 2.7.11.1]
  JUN (129458421): transcription factor AP-1 [K04448]
  TP53 (129469721): tumor protein p53 [K04451]
  AKT3 (129458783): RAC serine/threonine-protein kinase [K04456; EC 2.7.11.1]
  AKT2 (129466472): RAC serine/threonine-protein kinase [K04456; EC 2.7.11.1]
  AKT1 (129487386): RAC serine/threonine-protein kinase [K04456; EC 2.7.11.1]
  MAP2K5 (129482349): mitogen-activated protein kinase kinase 5 [K04463; EC 2.7.12.2]
  MAPK7 (129462820): mitogen-activated protein kinase 7 [K04464; EC 2.7.11.24]
  PSEN1 (129487692): presenilin 1 [K04505; EC 3.4.23.-]
  129469989: transforming protein RhoA-like isoform X2 [K04513]
  RHOA (129481984): (RefSeq) transforming protein RhoA isoform X1 [K04513]
  CAMK2D (129480699): calcium/calmodulin-dependent protein kinase (CaM kinase) II [K04515; EC 2.7.11.17]
  CAMK2G (129481005): calcium/calmodulin-dependent protein kinase (CaM kinase) II [K04515; EC 2.7.11.17]
  CAMK2A (129486164): calcium/calmodulin-dependent protein kinase (CaM kinase) II [K04515; EC 2.7.11.17]
  CAMK2B (129489961): calcium/calmodulin-dependent protein kinase (CaM kinase) II [K04515; EC 2.7.11.17]
  PSEN2 (129458425): presenilin 2 [K04522; EC 3.4.23.-]
  IRAK1 (129475749): interleukin-1 receptor-associated kinase 1 [K04730; EC 2.7.11.1]
  IRAK2 (129471643): interleukin-1 receptor-associated kinase 2 [K04731; EC 2.7.11.1]
  IRAK3 (129461180): interleukin-1 receptor-associated kinase 3 [K04732; EC 2.7.11.1]
  IRAK4 (129466354): interleukin-1 receptor-associated kinase 4 [K04733; EC 2.7.11.1]
  NFKBIA (129489215): (RefSeq) NF-kappa-B inhibitor alpha [K04734]
  RELA (129469920): transcription factor p65 [K04735]
  NTRK3 (129482107): neurotrophic tyrosine kinase, receptor type 3 [K05101; EC 2.7.10.1]
  PLCG2 (129493473): (RefSeq) 1-phosphatidylinositol 4,5-bisphosphate phosphodiesterase gamma-2 isoform X1 [K05859; EC 3.1.4.11]
  CAMK4 (129492905): calcium/calmodulin-dependent protein kinase IV [K05869; EC 2.7.11.17]
  NFKBIE (129472984): NF-kappa-B inhibitor epsilon [K05872]
  PRKCD (129480500): novel protein kinase C delta type [K06068; EC 2.7.11.13]
  129462537: 3-phosphoinositide-dependent protein kinase 1 isoform X2 [K06276; EC 2.7.11.1]
  129462538: LOW QUALITY PROTEIN: putative 3-phosphoinositide-dependent protein kinase 2 [K06276; EC 2.7.11.1]
  RAPGEF1 (129478762): Rap guanine nucleotide exchange factor 1 [K06277]
  SHC1 (134734366): SHC-transforming protein 1 [K06279]
  ABL1 (129478772): abelson tyrosine-protein kinase 1 [K06619; EC 2.7.10.2]
  YWHAE (129469576): 14-3-3 protein epsilon [K06630]
  SH2B2 (129489688): SH2B adapter protein 2 [K07193]
  IKBKB (129491548): inhibitor of nuclear factor kappa-B kinase subunit beta [K07209; EC 2.7.11.10]
  PTPN11 (129460033): tyrosine-protein phosphatase non-receptor type 11 [K07293; EC 3.1.3.48]
  KRAS (129483245): (RefSeq) GTPase KRas [K07827]
  NRAS (134734188): (RefSeq) GTPase NRas [K07828]
  RAP1B (129461142): Ras-related protein Rap-1B [K07836]
  129490367: Ras-related protein Rap-1B [K07836]
  RIPK2 (129486587): receptor-interacting serine/threonine-protein kinase 2 [K08846; EC 2.7.11.1]
  MATK (129466630): megakaryocyte-associated tyrosine kinase [K08888; EC 2.7.10.2]
  FOXO3 (129471722): forkhead box protein O3 [K09408]
  GAB1 (129481096): GRB2-associated-binding protein 1 [K09593]
  TP73 (129472664): tumor protein p73 [K10148]
  SORT1 (134733787): sortilin [K12388]
  129460475: neurotrophin 4 [K12457]
  ZNF274 (129461035): zinc finger protein 274 [K12458]
  SH2B3 (129460611): SH2B adaptor protein 1/3 [K12459]
  SH2B1 (129492879): SH2B adaptor protein 1/3 [K12459]
  KIDINS220 (129468660): ankyrin repeat-rich membrane spanning protein [K12460]
  FRS2 (129459319): fibroblast growth factor receptor substrate 2 [K12461]
  ARHGDIA (129461736): Rho GDP-dissociation inhibitor [K12462]
  ARHGDIG (129462486): Rho GDP-dissociation inhibitor [K12462]
  ARHGDIB (129483316): Rho GDP-dissociation inhibitor [K12462]
  PRDM4 (129461185): PR domain zinc finger protein 4 [K12463; EC 2.1.1.-]
  MAGED1 (129475098): melanoma-associated antigen D1 [K12464]
  BEX3 (129475981): protein BEX3 [K12465]
  IRS1 (129488521): insulin receptor substrate 1 [K16172]
  SHC2 (129465500): SHC-transforming protein 2 [K17447]
  SHC3 (129479239): SHC-transforming protein 3 [K17448]
  SHC4 (129482743): SHC-transforming protein 4 [K17449]
